Organism: Panaeolus cyanescens. Proteins placed by automatic annotation (unreviewed entries).

Sub-pathway: prephenate from chorismate
Step 1 of 1: chorismate mutase (EC 5.4.99.5). Genes: CVT24_010644 (A0A409YLY2)
  chorismate = prephenate [RHEA:13897]

Pathway: prephenate biosynthesis (metabolic intermediate biosynthesis) in Panaeolus cyanescens.
